Heme O biosynthesis in Paucimonas lemoignei

Class: Porphyrin-containing compound metabolism. Proteins placed by automatic annotation (unreviewed entries).

Sub-pathway: heme O from protoheme
Step 1 of 1: heme o synthase (EC 2.5.1.141). Genes: ctaB (EDC30_105250, A0A4R3HUW7)
  heme b + (2E,6E)-farnesyl diphosphate + H2O = Fe(II)-heme o + diphosphate [RHEA:28070]
